One subsystem of Gut microbiome atlas model msp_0124, a genome-scale metabolic model of Candidatus Cibiobacter qucibialis (metagenomic species pangenome msp_0124): 6 reactions.
The model file names no subsystems; reactions are grouped by the subsystem or pathway that their identifiers have in BiGG, VMH, KEGG or MetaCyc, so a group may be only a fragment of its pathway.

- H2O + LacCer -> beta D-Galactose + Glucocerebroside in the cytosol. beta-D-Galactosyl-1,4-beta-D-glucosylceramide galactohydrolase (EC 3.2.1.23), no gene assigned.
- H2O + Glucocerebroside -> D-Glucose + Ceramide in the cytosol. D-Glucosyl-N-acylsphingosine glucohydrolase (EC 3.2.1.45), no gene assigned.
- H2O + GM4 -> Neu5Ac + Cerebroside in the cytosol. Acylneuraminyl hydrolase (EC 3.2.1.18), no gene assigned.
- H2O + Sulfatide -> Sulfate + H+ + Cerebroside in the cytosol. Sulfatide sulfohydrolase (EC 3.1.6.1, 3.1.6.8), no gene assigned.
- H2O + LacCer -> Galactose + Glucocerebroside in the cytosol. beta-D-Galactosyl-1,4-beta-D-glucosylceramide galactohydrolase (EC 3.2.1.23), no gene assigned.
- H2O + Digalactosylceramide -> Galactose + Cerebroside in the cytosol. Digalactosylceramide galactohydrolase (EC 3.2.1.22), no gene assigned.

Subsystem: Sphingolipid metabolism